Target: TAAR1
Organism: Homo sapiens
Evidence: text mining, prediction, high-throughput screens or automatic expansion of pathway diagrams; not curated as such by hand
Identifier: Q96RJ0
Protein name: Trace amine-associated receptor 1

Text-mined or predicted regulation:
TP53 (Cellular tumor antigen p53) induces transcription of TAAR1 [ExTRI; PMID 20139776]
Transcription factors without a cited paper, each regulates transcription of TAAR1: FOXA1 [PAZAR, DoRothEA confidence D]